# Pentose phosphate pathway - Selenomonas sp. oral taxon 920
KEGG pathway selt00030
Organism: Selenomonas sp. oral taxon 920 (Prokaryotes > Bacteria > other Bacillota > Selenomonas)
Projected from a reference pathway through KEGG orthologs, so not all of it need apply to this organism.
Class: Metabolism > Carbohydrate metabolism

The pentose phosphate pathway is a process of glucose turnover that produces NADPH as reducing equivalents and pentoses as essential parts of nucleotides. There are two different phases in the pathway. One is irreversible oxidative phase in which glucose-6P is converted to ribulose-5P by oxidative decarboxylation, and NADPH is generated. The other is reversible non-oxidative phase in which phosphorylated sugars are interconverted to generate xylulose-5P, ribulose-5P, and ribose-5P. Phosphoribosyl pyrophosphate (PRPP) formed from ribose-5P is an activated compound used in the biosynthesis of histidine and purine/pyrimidine nucleotides. This pathway map also shows the Entner-Doudoroff pathway where 6-P-gluconate is dehydrated and then cleaved into pyruvate and glyceraldehyde-3P.

Pentose phosphate pathway (Pentose phosphate cycle) (module M00004, partly present)
1) beta-D-Glucose 6-phosphate => D-Glucono-1,5-lactone 6-phosphate. Reaction R02736 or R10907. No gene is listed for this step.
2) D-Glucono-1,5-lactone 6-phosphate => 6-Phospho-D-gluconate. Reaction R02035. No gene is listed for this step.
3) 6-Phospho-D-gluconate => D-Ribulose 5-phosphate. 6-Phospho-D-gluconate + NADP+ <=> D-Ribulose 5-phosphate + CO2 + NADPH + H+ (R01528, EC 1.1.1.44). Catalysed by 6-phosphogluconate dehydrogenase: BCS37_08910, BCS37_10120. Alternatively: 6-Phospho-D-gluconate + NAD+ <=> D-Ribulose 5-phosphate + CO2 + NADH + H+ (R10221, EC 1.1.1.343). Catalysed by 6-phosphogluconate dehydrogenase: BCS37_08910, BCS37_10120.
4) D-Ribulose 5-phosphate <=> D-Xylulose 5-phosphate (R01529, EC 5.1.3.1). Catalysed by ribulose-phosphate 3-epimerase: BCS37_04395.
5) From the product of step 3: D-Ribulose 5-phosphate <=> D-Ribose 5-phosphate. D-Ribose 5-phosphate <=> D-Ribulose 5-phosphate (R01056, EC 5.3.1.6). Catalysed by ribose 5-phosphate isomerase B: BCS37_02870, BCS37_08000.
6) D-Ribose 5-phosphate + D-Xylulose 5-phosphate <=> Sedoheptulose 7-phosphate + D-Glyceraldehyde 3-phosphate. Sedoheptulose 7-phosphate + D-Glyceraldehyde 3-phosphate <=> D-Ribose 5-phosphate + D-Xylulose 5-phosphate (R01641, EC 2.2.1.1). Catalysed by transketolase: BCS37_00445, BCS37_00450, BCS37_02370, BCS37_02375, BCS37_05090, BCS37_05095.
7) Sedoheptulose 7-phosphate + D-Glyceraldehyde 3-phosphate <=> D-Erythrose 4-phosphate + D-Fructose 6-phosphate. Reaction R08575. No gene is listed for this step.
8) D-Erythrose 4-phosphate + D-Xylulose 5-phosphate <=> D-Fructose 6-phosphate + D-Glyceraldehyde 3-phosphate. D-Fructose 6-phosphate + D-Glyceraldehyde 3-phosphate <=> D-Erythrose 4-phosphate + D-Xylulose 5-phosphate (R01067, EC 2.2.1.1). Catalysed by transketolase: BCS37_00445, BCS37_00450, BCS37_02370, BCS37_02375, BCS37_05090, BCS37_05095.
9) D-Fructose 6-phosphate <=> alpha-D-Glucose 6-phosphate. alpha-D-Glucose 6-phosphate <=> D-Fructose 6-phosphate (R13199, EC 5.3.1.9). Catalysed by glucose-6-phosphate isomerase: BCS37_02530.
10) alpha-D-Glucose 6-phosphate <=> beta-D-Glucose 6-phosphate (R02739, EC 5.3.1.9). Catalysed by glucose-6-phosphate isomerase: BCS37_02530.

Formaldehyde assimilation, ribulose monophosphate pathway (module M00345, partly present)
1) D-Ribulose 5-phosphate + Formaldehyde <=> D-arabino-Hex-3-ulose 6-phosphate. Reaction R05338. No gene is listed for this step.
2) D-arabino-Hex-3-ulose 6-phosphate <=> D-Fructose 6-phosphate. Reaction R05339. No gene is listed for this step.
3) D-Fructose 6-phosphate => D-Fructose 1,6-bisphosphate. ATP + D-Fructose 6-phosphate <=> ADP + D-Fructose 1,6-bisphosphate (R00756, EC 2.7.1.11). Catalysed by 6-phosphofructokinase 1: BCS37_10160, BCS37_11065; ATP-dependent phosphofructokinase / diphosphate-dependent phosphofructokinase: BCS37_03665.
4) D-Fructose 1,6-bisphosphate <=> D-Glyceraldehyde 3-phosphate. D-Fructose 1,6-bisphosphate <=> Glycerone phosphate + D-Glyceraldehyde 3-phosphate (R01068, EC 4.1.2.13). Catalysed by fructose-bisphosphate aldolase, class I: BCS37_00960; fructose-bisphosphate aldolase, class II: BCS37_05165, BCS37_10735.

Further reactions
  2-Dehydro-3-deoxy-6-phospho-D-gluconate <=> D-Glyceraldehyde 3-phosphate + Pyruvate (R05605, EC 4.1.2.14). Catalysed by 2-dehydro-3-deoxyphosphogluconate aldolase / (4S)-4-hydroxy-2-oxoglutarate aldolase: BCS37_00170, BCS37_10070.
  D-Ribose 5-phosphate <=> 5-Phospho-alpha-D-ribose 1-diphosphate. ATP + D-Ribose 5-phosphate <=> AMP + 5-Phospho-alpha-D-ribose 1-diphosphate (R01049, EC 2.7.6.1). Catalysed by ribose-phosphate pyrophosphokinase: BCS37_07660.
  2-Dehydro-3-deoxy-D-gluconate => 2-Dehydro-3-deoxy-6-phospho-D-gluconate. ATP + 2-Dehydro-3-deoxy-D-gluconate <=> ADP + 2-Dehydro-3-deoxy-6-phospho-D-gluconate (R01541, EC 2.7.1.45). Catalysed by 2-dehydro-3-deoxygluconokinase: BCS37_00175, BCS37_10065.
  D-Fructose 6-phosphate <=> D-Fructose 1,6-bisphosphate. Diphosphate + D-Fructose 6-phosphate <=> Orthophosphate + D-Fructose 1,6-bisphosphate (R00764, EC 2.7.1.90). Catalysed by ATP-dependent phosphofructokinase / diphosphate-dependent phosphofructokinase: BCS37_03665.
  D-Fructose 1,6-bisphosphate => D-Fructose 6-phosphate. D-Fructose 1,6-bisphosphate + H2O <=> D-Fructose 6-phosphate + Orthophosphate (R00762, EC 3.1.3.11). Catalysed by fructose-1,6-bisphosphatase III: BCS37_08145.
  alpha-D-Glucose 6-phosphate <=> beta-D-Fructose 6-phosphate (R02740, EC 5.3.1.9). Catalysed by glucose-6-phosphate isomerase: BCS37_02530.
  D-Gluconic acid => 6-Phospho-D-gluconate. ATP + D-Gluconic acid <=> ADP + 6-Phospho-D-gluconate (R01737, EC 2.7.1.12). Catalysed by gluconokinase: BCS37_10140.
  D-Glycerate => 2-Phospho-D-glycerate. D-Glycerate + ATP <=> 2-Phospho-D-glycerate + ADP (R08572, EC 2.7.1.165). Catalysed by glycerate 2-kinase: BCS37_00480.
  alpha-D-Ribose 1-phosphate <=> D-Ribose 5-phosphate (R01057, EC 5.4.2.7). Catalysed by phosphopentomutase: BCS37_06790, BCS37_09645.
  2-Deoxy-D-ribose 1-phosphate <=> 2-Deoxy-D-ribose 5-phosphate (R02749, EC 5.4.2.7). Catalysed by phosphopentomutase: BCS37_06790, BCS37_09645.
  2-Deoxy-D-ribose 5-phosphate <=> D-Glyceraldehyde 3-phosphate. 2-Deoxy-D-ribose 5-phosphate <=> D-Glyceraldehyde 3-phosphate + Acetaldehyde (R01066, EC 4.1.2.4). Catalysed by deoxyribose-phosphate aldolase: BCS37_05605.

Compounds on the reference map, across all species
Pyruvate; D-Glucose; D-Fructose 6-phosphate; D-Ribose 5-phosphate; D-Glyceraldehyde 3-phosphate; 5-Phospho-alpha-D-ribose 1-diphosphate; D-Ribose; 3-Phospho-D-glycerate; D-Glucono-1,5-lactone; D-Ribulose 5-phosphate; 2-Dehydro-3-deoxy-D-gluconate; beta-D-Glucose; D-Xylulose 5-phosphate; D-Gluconic acid; D-Glycerate; D-Erythrose 4-phosphate; 6-Phospho-D-gluconate; D-Fructose 1,6-bisphosphate; D-Glyceraldehyde; alpha-D-Ribose 1-phosphate; 2-Phospho-D-glycerate; alpha-D-Glucose 6-phosphate; 2-Deoxy-D-ribose 1-phosphate; 2-Deoxy-D-ribose 5-phosphate; D-Ribose 1,5-bisphosphate; beta-D-Glucose 6-phosphate; D-Ribulose 1,5-bisphosphate; 6-Phospho-2-dehydro-D-gluconate; D-Glucono-1,5-lactone 6-phosphate; Deoxyribose; Sedoheptulose; 2-Amino-2-deoxy-D-gluconate; 2-Dehydro-3-deoxy-6-phospho-D-gluconate; Sedoheptulose 7-phosphate; D-arabino-Hex-3-ulose 6-phosphate; 2-Keto-D-gluconic acid; D-Glucosaminate-6-phosphate

Modules complete in this genome
  PRPP biosynthesis, ribose-5P => PRPP (M00005)

Related pathways
  Glycolysis / Gluconeogenesis; Pentose and glucuronate interconversions; Galactose metabolism; Purine metabolism; Pyrimidine metabolism; Histidine metabolism; Glyoxylate and dicarboxylate metabolism; Vitamin B6 metabolism
